MapMan bin: Protein homeostasis > ubiquitin-proteasome system > N-degron pathways > Pro/N-degron pathway > GID ubiquitination complex > component RanBPM/GID1
Species: Marchantia polymorpha
Database: MapMan bin assignment (MapMan store resource 538)
Identifier: 19.2.1.3.1.1
Parent bin: Protein homeostasis > ubiquitin-proteasome system > N-degron pathways > Pro/N-degron pathway > GID ubiquitination complex

Genes assigned to this bin (1):
- mapoly0002s0237
